# Protein biosynthesis > ribosome biogenesis > small ribosomal subunit (SSU) > SSU processome > pre-40S ribosomal subunit nuclear assembly > UtpB module > assembly factor (PWP2/UTP1)

Organism: Digitaria exilis
Source: MapMan bin assignment (PLAZA 5.0)

Genes assigned to this bin (2):
- Dexi3A01G0018720
- Dexi3B01G0019170

Identifier: 17.1.3.2.1.3.5
Parent bin: Protein biosynthesis > ribosome biogenesis > small ribosomal subunit (SSU) > SSU processome > pre-40S ribosomal subunit nuclear assembly > UtpB module
